Beta-alanine biosynthesis II

Organism: Citrus clementina
Source: Plant Reactome R-CCL-1119445; GO: obsolete beta-alanine biosynthetic process via 3-hydroxypropionate (GO:0033395)

Inferred computationally, by protein orthology, from the curated rice pathway; names of forms and residue numbers follow that pathway's proteins.

Parent pathway: Amino acid biosynthesis

Steps (the source gives no order; links and order are inferred where one step's product is used by another):

Reaction 1: FAD+propionyl-CoA->FADH2+Aacrylyl-CoA
Equation: FAD + PROP-CoA → FADH2 + acryloyl-CoA
Compartment: mitochondrial matrix
Enzyme or catalyst: acyl-CoA dehydrogenase, oxidoreductase activity, acting on the CH-CH group of donors (EC 1.3)
Where:
  PROP-CoA = propionyl-CoA(4-)
  acyl-CoA dehydrogenase = any of LOC18036670, Homologues of glutaryl-CoA dehydrogenase (LOC_OS01G06600.1)
  Homologues of glutaryl-CoA dehydrogenase (LOC_OS01G06600.1) = any of CICLE_v100119342mg, LOC18038330, LOC18037981
Followed by: step 2

Reaction 2: acrylyl-CoA+H2O->3-hydroxypropionyl-CoA
Equation: acryloyl-CoA + H2O → 3-hydroxypropionyl-CoA
Compartment: mitochondrial matrix
Enzyme or catalyst: LOC18055962, enoyl-CoA hydratase activity (EC 4.2.1.17)
Where:
  3-hydroxypropionyl-CoA = 3-hydroxypropanoyl-CoA

Genes (5): CICLE_v100119342mg, LOC18036670, LOC18037981, LOC18038330, LOC18055962